5-phospho-alpha-D-ribose 1-diphosphate biosynthesis in Streptomyces nanshensis

Class: Metabolic intermediate biosynthesis. Proteins placed by automatic annotation (unreviewed entries).

Sub-pathway: 5-phospho-alpha-D-ribose 1-diphosphate from D-ribose 5-phosphate (route I)
Step 1 of 1: ribose-phosphate diphosphokinase (EC 2.7.6.1). Genes: prs (AN218_06945, A0A1E7L914), prs (AN221_31275, A0A1E7LLK6)
  D-ribose 5-phosphate + ATP = 5-phospho-alpha-D-ribose 1-diphosphate + AMP + H(+) [RHEA:15609]
